Target: Ulk3
Organism: Rattus norvegicus (translated from human by orthology)
Identifier: D3ZHP7
Protein name: Serine/threonine-protein kinase ULK3

Regulation collected from pathway and interaction resources:
- Ulk3 (Serine/threonine-protein kinase ULK3) activates Ulk3 [PhosphoSite, SIGNOR, dbPTM, iPTMnet; PMID 20643644]
- Signalling regulators without a cited paper, each inhibits Ulk3: Mtor [Wang]
- Esr1 regulates transcription of Ulk3 [HTRIdb; PMID 18414489]
- Phosphorylation at Ser350 by Ulk3 [PhosphoSite, SIGNOR; PMID 20643644]
- Phosphorylation at Ser384 by Ulk3 [PhosphoSite, SIGNOR; PMID 20643644]
- Phosphorylation at Ser464 by Ulk3 [PhosphoSite, SIGNOR; PMID 20643644]
- Binding partners, no direction known: Cdc37 [HINT, Lit-BM-17; PMID 32707033, 25036637, 26186194]; F7EYK0 [HINT, IntAct; PMID 32707033, 33961781]